L-proline biosynthesis in Agrobacterium bohemicum

Class: Amino-acid biosynthesis. Proteins placed by automatic annotation (unreviewed entries).

Sub-pathway: L-glutamate 5-semialdehyde from L-glutamate
Step 1 of 2: glutamate 5-kinase (EC 2.7.2.11). Genes: proB (ATO67_06455, A0A135P2Q5)
  L-glutamate + ATP = L-glutamyl 5-phosphate + ADP [RHEA:14877]
Step 2 of 2: glutamate-5-semialdehyde dehydrogenase (EC 1.2.1.41). Genes: proA (ATO67_06460, A0A135P2X6)
  L-glutamate 5-semialdehyde + phosphate + NADP(+) = L-glutamyl 5-phosphate + NADPH + H(+) [RHEA:19541]

Sub-pathway: L-proline from L-glutamate 5-semialdehyde
Step 1 of 1: pyrroline-5-carboxylate reductase (EC 1.5.1.2). Genes: proC (ATO67_04635, A0A135P3C2)
  L-proline + NADP(+) = (S)-1-pyrroline-5-carboxylate + NADPH + 2 H(+) [RHEA:14109]
  L-proline + NAD(+) = (S)-1-pyrroline-5-carboxylate + NADH + 2 H(+) [RHEA:14105]
